One subsystem of 2834113.3 (emmamglass/ProbioticsAndWomensHealth), a genome-scale metabolic model of Alistipes montrealensis: 14 reactions and 15 genes.
The model file names no subsystems; reactions are grouped by the subsystem or pathway that their identifiers have in BiGG, VMH, KEGG or MetaCyc, so a group may be only a fragment of its pathway.
The model names genes by KEGG entries, such as ebh:BSEPE_1076. These are probably homologs, not this organism's own genes.

1. 4-Hydroxybenzoyl-CoA hydrolase, EC 3.1.2.23
   4-Hydroxybenzoyl-CoA + H2O -> 4-Hydroxybenzoate + CoA + H+  (cytosol)
   Genes: ebh:BSEPE_1076

2. R05614, EC 2.1.1.64
   S-Adenosyl-L-methionine + 2-Octaprenyl-3-methyl-5-hydroxy-6-methoxy-1,4-benzoquinone <-> Ubiquinone-8 + S-Adenosyl-homocysteine + 3 H+  (cytosol)
   Genes: nsi:A6J88_04270 or eol:Emtol_0482 or svi:Svir_20390

3. S-Adenosyl-L-Methionine:3-(All-Trans-Octaprenyl)Benzene-1,2-Diol 2-O-Methyltransferase, EC 2.1.1.222
   2-Octaprenyl-6-hydroxyphenol + S-Adenosyl-L-methionine <-> 2-Octaprenyl-6-methoxyphenol + S-Adenosyl-homocysteine + H+  (cytosol)
   Genes: nsi:A6J88_04270 or eol:Emtol_0482 or svi:Svir_20390

4. S-Adenosyl-L-Methionine:3-Polyprenylcatechol 1-O-Methyltransferase;, EC 2.1.1.-, 2.1.1.222
   3-Polyprenylcatechol + S-Adenosyl-L-methionine <-> 2-Polyprenyl-6-methoxyphenol + S-Adenosyl-homocysteine + H+  (cytosol)
   Genes: nsi:A6J88_04270 or eol:Emtol_0482 or svi:Svir_20390

5. R08781, EC 2.1.1.114, 2.1.1.64
   2-Polyprenyl-3-methyl-5-hydroxy-6-methoxy-1,4-benzoquinone + S-Adenosyl-L-methionine <-> S-Adenosyl-homocysteine + Q  (cytosol)
   Genes: nsi:A6J88_04270 or eol:Emtol_0482 or svi:Svir_20390

6. R08774, EC 2.1.1.201
   2-Polyprenyl-6-methoxy-1,4-benzoquinone + S-Adenosyl-L-methionine <-> 2-Polyprenyl-3-methyl-6-methoxy-1,4-benzoquinone + S-Adenosyl-homocysteine + H+  (cytosol)
   Genes: ash:AL1_18200 or hme:HFX_0295 or orb:IPMB12_11315 or ast:Asulf_02262

7. S-Adenosyl-L-Methione:Demethylmenaquinone Methyltransferase, EC 2.1.1.163
   2dmmq7 + S-Adenosyl-L-methionine <-> mql7 + S-Adenosyl-homocysteine + H+  (cytosol)
   Genes: ash:AL1_18200 or hme:HFX_0295 or orb:IPMB12_11315 or ast:Asulf_02262

8. S-adenosyl-L-methione:demethylmenaquinol methyltransferase, EC 2.1.1.163
   Demethylmenaquinol + S-Adenosyl-L-methionine <-> Menaquinol + S-Adenosyl-homocysteine + H+  (cytosol)
   Genes: ash:AL1_18200 or hme:HFX_0295 or orb:IPMB12_11315 or ast:Asulf_02262

9. Nadh:Menaquinone Oxidoreductase, EC 1.6.5.2
   NADH + H+ + mql7 <-> NAD + Menaquinol  (cytosol)
   Genes: bbp:BBPR_1114

10. rxn03397_c, EC 2.1.1.201
   2-Octaprenyl-6-methoxy-1,4-benzoquinone + S-Adenosyl-L-methionine -> 2-Octaprenyl-3-methyl-6-methoxy-1,4-benzoquinone + S-Adenosyl-homocysteine + H+  (cytosol)
   Genes: ash:AL1_18200 or hme:HFX_0295 or orb:IPMB12_11315 or ast:Asulf_02262

11. Tyrosine Transaminase, EC 2.6.1.1, 2.6.1.5, 2.6.1.57
   L-Tyrosine + 2-Oxoglutarate <-> p-hydroxyphenylpyruvate + L-Glutamate  (cytosol)
   Genes: mdv:C5Q96_00430 or mwo:MWSIV6_0426 or ada:A5CPEGH6_00180 or ash:AL1_26810

12. rxn04673, EC 2.5.1.-
   1-4-Dihydroxy-2-naphthoate + Phytyl diphosphate -> Demethylphylloquinone + CO2 + PPi + 2 H+  (cytosol)
   Genes: ada:A5CPEGH6_14450

13. rxn04674, EC 2.1.1.163
   Demethylphylloquinone + S-Adenosyl-L-methionine -> Vitamin K1 + S-Adenosyl-homocysteine + H+  (cytosol)
   Genes: ash:AL1_18200 or hme:HFX_0295 or orb:IPMB12_11315 or ast:Asulf_02262

14. 5-Enolpyruvoyl-6-Hydroxy-2-Succinylcyclohex-3-Ene-1-Carboxylate Pyruvate-Lyase [(1R,6R)-6-Hydroxy-2-Succinylcyclohexa-2,4-Diene-1-Carboxylate-Forming], EC 4.2.99.20
   2-Succinyl-5-enolpyruvyl-6-hydroxy-3-cyclohexene-1-carboxylate -> SHCHC + Pyruvate  (cytosol)
   Genes: elt:FGE20_06370

Genes: ebh:BSEPE_1076, nsi:A6J88_04270, eol:Emtol_0482, svi:Svir_20390, ash:AL1_18200, hme:HFX_0295, orb:IPMB12_11315, ast:Asulf_02262, mdv:C5Q96_00430, mwo:MWSIV6_0426, ada:A5CPEGH6_00180, ash:AL1_26810, ada:A5CPEGH6_14450, elt:FGE20_06370, bbp:BBPR_1114

Subsystem: Ubiquinone and other terpenoid-quinone biosynthesis